L-proline biosynthesis in Paracoccus thiocyanatus

Class: Amino-acid biosynthesis. Proteins placed by automatic annotation (unreviewed entries).

Sub-pathway: L-glutamate 5-semialdehyde from L-glutamate
Step 1 of 2: glutamate 5-kinase (EC 2.7.2.11). Genes: proB (DIE28_13415, A0A3D8PBD3)
  L-glutamate + ATP = L-glutamyl 5-phosphate + ADP [RHEA:14877]
Step 2 of 2: glutamate-5-semialdehyde dehydrogenase (EC 1.2.1.41). Genes: proA (DIE28_13825, A0A3D8PAX5)
  L-glutamate 5-semialdehyde + phosphate + NADP(+) = L-glutamyl 5-phosphate + NADPH + H(+) [RHEA:19541]

Sub-pathway: L-proline from L-glutamate 5-semialdehyde
Step 1 of 1: pyrroline-5-carboxylate reductase (EC 1.5.1.2). Genes: proC (DIE28_17355, A0A3D8P8X8)
  L-proline + NAD(+) = (S)-1-pyrroline-5-carboxylate + NADH + 2 H(+) [RHEA:14105]
  L-proline + NADP(+) = (S)-1-pyrroline-5-carboxylate + NADPH + 2 H(+) [RHEA:14109]
